Glycolysis in Rhodovulum kholense

Class: Carbohydrate degradation. Proteins placed by automatic annotation (unreviewed entries).

Sub-pathway: D-glyceraldehyde 3-phosphate and glycerone phosphate from D-glucose
Step 2 of 4: glucose-6-phosphate isomerase (EC 5.3.1.9). Genes: pgi (C8N38_101255, A0A8E3AT88)
  alpha-D-glucose 6-phosphate = beta-D-fructose 6-phosphate [RHEA:11816]
Step 4 of 4: fructose-bisphosphate aldolase (EC 4.1.2.13). Genes: C8N38_11062 (A0A8E2VI35)
  beta-D-fructose 1,6-bisphosphate = D-glyceraldehyde 3-phosphate + dihydroxyacetone phosphate [RHEA:14729]

Sub-pathway: D-glyceraldehyde 3-phosphate from glycerone phosphate
Step 1 of 1: triose-phosphate isomerase (EC 5.3.1.1). Genes: tpiA (C8N38_101109, A0A8E2VMG9)
  D-glyceraldehyde 3-phosphate = dihydroxyacetone phosphate [RHEA:18585]

Sub-pathway: pyruvate from D-glyceraldehyde 3-phosphate
Step 2 of 5: phosphoglycerate kinase (EC 2.7.2.3). Genes: pgk (C8N38_11061, A0A8E2VI37), pgk (C8N38_10559, A0A8E2VM09)
  (2R)-3-phosphoglycerate + ATP = (2R)-3-phospho-glyceroyl phosphate + ADP [RHEA:14801]
Step 3 of 5: phosphoglycerate mutase (2,3-diphosphoglycerate-dependent) (EC 5.4.2.11); phosphoglycerate mutase (2,3-diphosphoglycerate-independent) (EC 5.4.2.12). Genes: gpmI (C8N38_11639, A0A8E2VH34)
  (2R)-2-phosphoglycerate = (2R)-3-phosphoglycerate [RHEA:15901]
Step 4 of 5: phosphopyruvate hydratase (EC 4.2.1.11). Genes: eno (C8N38_10567, A0A8E3AQU4)
  (2R)-2-phosphoglycerate = phosphoenolpyruvate + H2O [RHEA:10164]
Step 5 of 5: pyruvate kinase (EC 2.7.1.40). Genes: C8N38_103112 (A0A8E2VL43)
  pyruvate + ATP = phosphoenolpyruvate + ADP + H(+) [RHEA:18157]
